MapMan bin: Cell wall organisation > cutin and suberin > biosynthesis regulation > transcription factor (SHN)
Species: Cucumis sativus
Database: MapMan bin assignment (MapMan store resource 536)
Identifier: 21.9.3.1
Parent bin: Cell wall organisation > cutin and suberin > biosynthesis regulation

Genes assigned to this bin (4):
- csav3_1g030200
- csav3_2g002900
- csav3_3g046440
- csav3_4g001520
